A KEGG organism pathway
Organism: Helcococcus kunzii (Prokaryotes > Bacteria > other Bacillota > Helcococcus)
Projected from a reference pathway through KEGG orthologs, so not all of it need apply to this organism.
Only part of this genome's gene assignments is listed here.

Genes
  pfkA (HIF96_01680): 6-phosphofructokinase 1 [K00850; EC 2.7.1.11]
  ppk1 (HIF96_02685): polyphosphate kinase [K00937; EC 2.7.4.1]
  eno (HIF96_03215): enolase 1/2/3 [K01689; EC 4.2.1.11]
  rho (HIF96_01385): transcription termination factor Rho [K03628]
  dnaK (HIF96_06015): molecular chaperone DnaK [K04043]
  groL (HIF96_05735): chaperonin GroEL [K04077; EC 5.6.1.7]
  HIF96_05925: DEAD/DEAH box helicase [K05592; EC 5.6.2.7]
  rnr (HIF96_03135): ribonuclease R [K12573; EC 3.1.13.1]
  rny (HIF96_03540): ribonucrease Y [K18682; EC 3.1.-.-]

This pathway is RNA degradation - Helcococcus kunzii.
KEGG pathway hku03018
Class: Genetic Information Processing > Folding, sorting and degradation
